Organism: Phyllostachys edulis
Source: MapMan bin assignment (PLAZA 5.0)

Genes assigned to this bin (2):
- PH02Gene17478
- PH02Gene24408

MapMan bin: RNA processing > RNA surveillance > exosome complex > EXO9 core complex > component RRP42
Identifier: 16.4.1.1.3
Parent bin: RNA processing > RNA surveillance > exosome complex > EXO9 core complex
